Siroheme biosynthesis in Rhodanobacter lindaniclasticus

Class: Porphyrin-containing compound metabolism. Proteins placed by automatic annotation (unreviewed entries).

Sub-pathway: precorrin-2 from uroporphyrinogen III
Step 1 of 1: uroporphyrinogen-III C-methyltransferase (EC 2.1.1.107); precorrin-2 dehydrogenase (EC 1.3.1.76); sirohydrochlorin ferrochelatase (EC 4.99.1.4). Genes: cysG (B1991_09780, A0A4S3KF46)
  uroporphyrinogen III + 2 S-adenosyl-L-methionine = precorrin-2 + 2 S-adenosyl-L-homocysteine + H(+) [RHEA:32459]
  precorrin-2 + NAD(+) = sirohydrochlorin + NADH + 2 H(+) [RHEA:15613]
  siroheme + 2 H(+) = sirohydrochlorin + Fe(2+) [RHEA:24360]
